# Aminoacyl-tRNA biosynthesis - Paracoccus yeei
KEGG pathway pye00970
Organism: Paracoccus yeei (Prokaryotes > Bacteria > Alphaproteobacteria > Paracoccus)
The steps and any description are KEGG's general ones. This genome's genes are matched to them by orthology.
Class: Genetic Information Processing > Translation

[Reactions]
* L-Tyrosine => L-Tyrosyl-tRNA(Tyr). ATP + L-Tyrosine + tRNA(Tyr) <=> AMP + Diphosphate + L-Tyrosyl-tRNA(Tyr) (R02918, EC 6.1.1.1). Catalysed by tyrosyl-tRNA synthetase: A6J80_06475.
* L-Alanine => L-Alanyl-tRNA. ATP + L-Alanine + tRNA(Ala) <=> AMP + Diphosphate + L-Alanyl-tRNA (R03038, EC 6.1.1.7). Catalysed by alanyl-tRNA synthetase: A6J80_14855.
* L-Arginine => L-Arginyl-tRNA(Arg). ATP + L-Arginine + tRNA(Arg) <=> AMP + Diphosphate + L-Arginyl-tRNA(Arg) (R03646, EC 6.1.1.19). Catalysed by arginyl-tRNA synthetase: A6J80_05455.
* L-Asparaginyl-tRNA(Asn) => L-Aspartyl-tRNA(Asn). L-Asparaginyl-tRNA(Asn) + L-Glutamate + Orthophosphate + ADP <=> L-Aspartyl-tRNA(Asn) + L-Glutamine + ATP + H2O (R04212, EC 6.3.5.6). Catalysed by aspartyl-tRNA(Asn)/glutamyl-tRNA(Gln) amidotransferase subunit A: A6J80_10420, gatA (A6J80_13365); aspartyl-tRNA(Asn)/glutamyl-tRNA(Gln) amidotransferase subunit B: gatB (A6J80_12935); aspartyl-tRNA(Asn)/glutamyl-tRNA(Gln) amidotransferase subunit C: A6J80_13360.
* L-Cysteine => L-Cysteinyl-tRNA(Cys). ATP + L-Cysteine + tRNA(Cys) <=> AMP + Diphosphate + L-Cysteinyl-tRNA(Cys) (R03650, EC 6.1.1.16). Catalysed by cysteinyl-tRNA synthetase: A6J80_18090.
* Glutaminyl-tRNA => L-Glutamyl-tRNA(Gln). Glutaminyl-tRNA + L-Glutamate + Orthophosphate + ADP <=> L-Glutamyl-tRNA(Gln) + L-Glutamine + ATP + H2O (R03905, EC 6.3.5.7). Catalysed by aspartyl-tRNA(Asn)/glutamyl-tRNA(Gln) amidotransferase subunit A: A6J80_10420, gatA; aspartyl-tRNA(Asn)/glutamyl-tRNA(Gln) amidotransferase subunit B: gatB; aspartyl-tRNA(Asn)/glutamyl-tRNA(Gln) amidotransferase subunit C: A6J80_13360.
* Glycine => Glycyl-tRNA(Gly). ATP + Glycine + tRNA(Gly) <=> AMP + Diphosphate + Glycyl-tRNA(Gly) (R03654, EC 6.1.1.14). Catalysed by glycyl-tRNA synthetase alpha chain: A6J80_13160; glycyl-tRNA synthetase beta chain: A6J80_13170.
* L-Histidine => L-Histidyl-tRNA(His). ATP + L-Histidine + tRNA(His) <=> AMP + Diphosphate + L-Histidyl-tRNA(His) (R03655, EC 6.1.1.21). Catalysed by histidyl-tRNA synthetase: A6J80_12955.
* L-Isoleucine => L-Isoleucyl-tRNA(Ile). ATP + L-Isoleucine + tRNA(Ile) <=> AMP + Diphosphate + L-Isoleucyl-tRNA(Ile) (R03656, EC 6.1.1.5). Catalysed by isoleucyl-tRNA synthetase: A6J80_18245.
* L-Leucine => L-Leucyl-tRNA. ATP + L-Leucine + tRNA(Leu) <=> AMP + Diphosphate + L-Leucyl-tRNA (R03657, EC 6.1.1.4). Catalysed by leucyl-tRNA synthetase: A6J80_09360.
* L-Lysine => L-Lysyl-tRNA. ATP + L-Lysine + tRNA(Lys) <=> AMP + Diphosphate + L-Lysyl-tRNA (R03658, EC 6.1.1.6). Catalysed by lysyl-tRNA synthetase, class I: A6J80_20115.
* L-Methionine => L-Methionyl-tRNA. ATP + L-Methionine + tRNA(Met) <=> AMP + Diphosphate + L-Methionyl-tRNA (R03659, EC 6.1.1.10). Catalysed by methionyl-tRNA synthetase: A6J80_07375.
* L-Methionyl-tRNA + 10-Formyltetrahydrofolate <=> Tetrahydrofolate + N-Formylmethionyl-tRNA (R03940, EC 2.1.2.9). Catalysed by methionyl-tRNA formyltransferase: A6J80_06925.
* L-Phenylalanine => L-Phenylalanyl-tRNA(Phe). ATP + L-Phenylalanine + tRNA(Phe) <=> AMP + Diphosphate + L-Phenylalanyl-tRNA(Phe) (R03660, EC 6.1.1.20). Catalysed by phenylalanyl-tRNA synthetase alpha chain: A6J80_12365; phenylalanyl-tRNA synthetase beta chain: A6J80_12380.
* L-Proline => L-Prolyl-tRNA(Pro). ATP + L-Proline + tRNA(Pro) <=> AMP + Diphosphate + L-Prolyl-tRNA(Pro) (R03661, EC 6.1.1.15). Catalysed by prolyl-tRNA synthetase: A6J80_19055.
* L-Serine => L-Seryl-tRNA(Ser). ATP + L-Serine + tRNA(Ser) <=> AMP + Diphosphate + L-Seryl-tRNA(Ser) (R03662, EC 6.1.1.11). Catalysed by seryl-tRNA synthetase: A6J80_13045.
* L-Threonine => L-Threonyl-tRNA(Thr). ATP + L-Threonine + tRNA(Thr) <=> AMP + Diphosphate + L-Threonyl-tRNA(Thr) (R03663, EC 6.1.1.3). Catalysed by threonyl-tRNA synthetase: A6J80_05800.
* L-Tryptophan => L-Tryptophanyl-tRNA(Trp). ATP + L-Tryptophan + tRNA(Trp) <=> AMP + Diphosphate + L-Tryptophanyl-tRNA(Trp) (R03664, EC 6.1.1.2). Catalysed by tryptophanyl-tRNA synthetase: trpS (A6J80_03155).
* L-Valine => L-Valyl-tRNA(Val). ATP + L-Valine + tRNA(Val) <=> AMP + Diphosphate + L-Valyl-tRNA(Val) (R03665, EC 6.1.1.9). Catalysed by valyl-tRNA synthetase: A6J80_11950.
* L-Aspartate => L-Aspartyl-tRNA(Asp). tRNA(Asp) + L-Aspartate + ATP <=> L-Aspartyl-tRNA(Asp) + Diphosphate + AMP (R05577, EC 6.1.1.12). Catalysed by aspartyl-tRNA synthetase: A6J80_14285.
* L-Glutamate => L-Glutamyl-tRNA(Glu). tRNA(Glu) + L-Glutamate + ATP <=> L-Glutamyl-tRNA(Glu) + Diphosphate + AMP (R05578, EC 6.1.1.17). Catalysed by glutamyl-tRNA synthetase: A6J80_04305, A6J80_13480.
* L-Serine => L-Seryl-tRNA(Sec). ATP + L-Serine + tRNA(Sec) <=> AMP + Diphosphate + L-Seryl-tRNA(Sec) (R08218, EC 6.1.1.11). Catalysed by seryl-tRNA synthetase: A6J80_13045.
* L-Seryl-tRNA(Sec) => L-Selenocysteinyl-tRNA(Sec). L-Seryl-tRNA(Sec) + Selenophosphoric acid <=> L-Selenocysteinyl-tRNA(Sec) + Orthophosphate (R08219, EC 2.9.1.1). Catalysed by L-seryl-tRNA(Ser) seleniumtransferase: A6J80_09785.

[Other genes on the map]
* A6J80_06000: tRNA-Ala [K14218]
* A6J80_10505: tRNA-Ala [K14218]
* A6J80_16055: tRNA-Ala [K14218]
* A6J80_13765: tRNA-Ala [K14218]
* A6J80_08830: tRNA-Ala [K14218]
* A6J80_03620: tRNA-Arg [K14219]
* A6J80_13520: tRNA-Arg [K14219]
* A6J80_13665: tRNA-Arg [K14219]
* A6J80_20275: tRNA-Arg [K14219]
* A6J80_02755: tRNA-Asn [K14220]
* A6J80_06455: tRNA-Asp [K14221]
* A6J80_06460: tRNA-Asp [K14221]
* A6J80_11400: tRNA-Cys [K14222]
* A6J80_18455: tRNA-Gln [K14223]
* A6J80_05495: tRNA-Glu [K14224]
* A6J80_05500: tRNA-Glu [K14224]
* A6J80_08750: tRNA-Gly [K14225]
* A6J80_13145: tRNA-Gly [K14225]
* A6J80_05520: tRNA-Gly [K14225]
* A6J80_04100: tRNA-His [K14226]
* A6J80_10500: tRNA-Ile [K14227]
* A6J80_13760: tRNA-Ile [K14227]
* A6J80_16050: tRNA-Ile [K14227]
* A6J80_04380: tRNA-Leu [K14228]
* A6J80_06570: tRNA-Leu [K14228]
* A6J80_07385: tRNA-Leu [K14228]
* A6J80_15100: tRNA-Leu [K14228]
* A6J80_20530: tRNA-Leu [K14228]
* A6J80_08335: tRNA-Lys [K14229]
* A6J80_10520: tRNA-Met [K14230]
* A6J80_13780: tRNA-Met [K14230]
* A6J80_16070: tRNA-Met [K14230]
* A6J80_13470: tRNA-Met [K14230]
* A6J80_20260: tRNA-Met [K14230]
* A6J80_05575: tRNA-Phe [K14231]
* A6J80_01390: tRNA-Pro [K14232]
* A6J80_05420: tRNA-Pro [K14232]
* A6J80_13975: tRNA-Pro [K14232]
* A6J80_15265: tRNA-Pro [K14232]
* A6J80_08675: tRNA-Ser [K14233]
* A6J80_05770: tRNA-Ser [K14233]
* A6J80_13585: tRNA-Ser [K14233]
* A6J80_20180: tRNA-Ser [K14233]
* A6J80_02550: tRNA-Thr [K14234]
* A6J80_07125: tRNA-Thr [K14234]
* A6J80_12845: tRNA-Thr [K14234]
* A6J80_08120: tRNA-Trp [K14235]
* A6J80_17370: tRNA-Trp [K14235]
* A6J80_05835: tRNA-Tyr [K14236]
* A6J80_10015: tRNA-Val [K14237]
* A6J80_03100: tRNA-Val [K14237]
* A6J80_18545: tRNA-Val [K14237]
